Gut microbiome atlas model msp_2090: Tyrosine metabolism
Organism: unclassified Prevotella (metagenomic species pangenome msp_2090)
3 reactions.
The model file names no subsystems; reactions are grouped by the subsystem or pathway that their identifiers have in BiGG, VMH, KEGG or MetaCyc, so a group may be only a fragment of its pathway.

- ATP + CoA + H+ + 4-Hydroxyphenylacetate => PPi + AMP + 4-Hydroxyphenylacetyl-CoA in the cytosol. 4-Hydroxyphenylacetate:CoA ligase (AMP-forming) (EC 6.2.1.30, 6.2.1.-), no gene assigned.
- H2O + NAD + 5-Carboxymethyl-2-hydroxymuconic semialdehyde => NADH + 2 H+ + 5-Carboxymethyl-2-hydroxymuconate in the cytosol. 5-carboxymethyl-2-hydroxymuconic-semialdehyde:NAD+ oxidoreductase (EC 1.2.1.45, 1.2.1.60), no gene assigned.
- H2O + NADP + 5-Carboxymethyl-2-hydroxymuconic semialdehyde => NADPH + 2 H+ + 5-Carboxymethyl-2-hydroxymuconate in the cytosol. 5-Carboxymethyl-2-hydroxymuconic-semialdehyde:NADP+ oxidoreductase (EC 1.2.1.45), no gene assigned.